Organism: Marinomonas profundimaris. Proteins placed by automatic annotation (unreviewed entries).

Sub-pathway: chorismate from D-erythrose 4-phosphate and phosphoenolpyruvate
Step 1 of 7: 3-deoxy-7-phosphoheptulonate synthase (EC 2.5.1.54). Genes: D104_04730 (W1RXX1)
  D-erythrose 4-phosphate + phosphoenolpyruvate + H2O = 7-phospho-2-dehydro-3-deoxy-D-arabino-heptonate + phosphate [RHEA:14717]
Step 2 of 7: 3-dehydroquinate synthase (EC 4.2.3.4). Genes: aroB (D104_18430, W1RN71)
  7-phospho-2-dehydro-3-deoxy-D-arabino-heptonate = 3-dehydroquinate + phosphate [RHEA:21968]
Step 3 of 7: 3-dehydroquinate dehydratase (EC 4.2.1.10). Genes: aroQ (D104_13235, W1RR04)
  3-dehydroquinate = 3-dehydroshikimate + H2O [RHEA:21096]
Step 4 of 7: shikimate dehydrogenase (NADP(+)) (EC 1.1.1.25). Genes: aroE (D104_11275, W1RVY8)
  shikimate + NADP(+) = 3-dehydroshikimate + NADPH + H(+) [RHEA:17737]
Step 5 of 7: shikimate kinase (EC 2.7.1.71). Genes: aroK (D104_18435, W1RNE5)
  shikimate + ATP = 3-phosphoshikimate + ADP + H(+) [RHEA:13121]
Step 6 of 7: 3-phosphoshikimate 1-carboxyvinyltransferase (EC 2.5.1.19). Genes: aroA (D104_04565, W1RWQ0)
  3-phosphoshikimate + phosphoenolpyruvate = 5-O-(1-carboxyvinyl)-3-phosphoshikimate + phosphate [RHEA:21256]
Step 7 of 7: chorismate synthase (EC 4.2.3.5). Genes: aroC (D104_17040, W1RNS8)
  5-O-(1-carboxyvinyl)-3-phosphoshikimate = chorismate + phosphate [RHEA:21020]

Pathway: chorismate biosynthesis (metabolic intermediate biosynthesis) in Marinomonas profundimaris.
